# RNA processing > organelle machinery > RNA modification > C-to-U RNA editing > PPR-type RNA editing factor activities > RNA editing factor (MEF12)

Organism: Capsicum annuum
Source: MapMan bin assignment (PLAZA 5.0)

Genes assigned to this bin (1):
- CAN.G1012.12

Identifier: 16.11.3.3.4.10
Parent bin: RNA processing > organelle machinery > RNA modification > C-to-U RNA editing > PPR-type RNA editing factor activities
